D-tagatose 6-phosphate degradation in Paenibacillus anaericanus

Class: Carbohydrate metabolism. Proteins placed by automatic annotation (unreviewed entries).

Sub-pathway: D-glyceraldehyde 3-phosphate and glycerone phosphate from D-tagatose 6-phosphate
Step 1 of 2: tagatose-6-phosphate kinase (EC 2.7.1.144). Genes: pfkB (EJP82_09915, A0A3S1EJH3), rbsK (EJP82_27400, A0A433XVI2), pfkB (EJP82_19205, A0A433Y5Q5)
  D-tagatofuranose 6-phosphate + ATP = D-tagatofuranose 1,6-bisphosphate + ADP + H(+) [RHEA:12420]
